# Cytoskeleton organisation > endoplasmic reticulum-cytoskeleton-plasma membrane interface > actin-binding protein (NET3)

Organism: Utricularia gibba
Source: MapMan bin assignment (PLAZA 5.0)

Genes assigned to this bin (2):
- unitig_22.g5249
- unitig_8.g3718

Identifier: 20.7.2
Parent bin: Cytoskeleton organisation > endoplasmic reticulum-cytoskeleton-plasma membrane interface
